MapMan bin: RNA biosynthesis > DNA-dependent RNA polymerase (Pol) complexes > Pol I-V shared regulatory components
Species: Fragaria vesca
Database: MapMan bin assignment (PLAZA 5.0)
Identifier: 15.1.6
Parent bin: RNA biosynthesis > DNA-dependent RNA polymerase (Pol) complexes
Child terms with annotated genes: RNA biosynthesis > DNA-dependent RNA polymerase (Pol) complexes > Pol I-V shared regulatory components > subunit 3 (1); RNA biosynthesis > DNA-dependent RNA polymerase (Pol) complexes > Pol I-V shared regulatory components > subunit 12 (2); RNA biosynthesis > DNA-dependent RNA polymerase (Pol) complexes > Pol I-V shared regulatory components > subunit 4 (2); RNA biosynthesis > DNA-dependent RNA polymerase (Pol) complexes > Pol I-V shared regulatory components > subunit 5 (4); RNA biosynthesis > DNA-dependent RNA polymerase (Pol) complexes > Pol I-V shared regulatory components > subunit 6 (1); RNA biosynthesis > DNA-dependent RNA polymerase (Pol) complexes > Pol I-V shared regulatory components > subunit 7 (6); RNA biosynthesis > DNA-dependent RNA polymerase (Pol) complexes > Pol I-V shared regulatory components > subunit 8 (1); RNA biosynthesis > DNA-dependent RNA polymerase (Pol) complexes > Pol I-V shared regulatory components > subunit 9 (2); RNA biosynthesis > DNA-dependent RNA polymerase (Pol) complexes > Pol I-V shared regulatory components > subunit 10 (1); RNA biosynthesis > DNA-dependent RNA polymerase (Pol) complexes > Pol I-V shared regulatory components > subunit 11 (3)

RNA biosynthesis > DNA-dependent RNA polymerase (Pol) complexes > Pol I-V shared regulatory components > subunit 3 (1):
- FvH4_2g05450

RNA biosynthesis > DNA-dependent RNA polymerase (Pol) complexes > Pol I-V shared regulatory components > subunit 12 (2):
FvH4_3g22950, FvH4_5g18480

RNA biosynthesis > DNA-dependent RNA polymerase (Pol) complexes > Pol I-V shared regulatory components > subunit 4 (2):
FvH4_1g22750, FvH4_3g00201

RNA biosynthesis > DNA-dependent RNA polymerase (Pol) complexes > Pol I-V shared regulatory components > subunit 5 (4):
- FvH4_5g21560
- FvH4_6g25210
- FvH4_7g02710
- FvH4_7g09301

RNA biosynthesis > DNA-dependent RNA polymerase (Pol) complexes > Pol I-V shared regulatory components > subunit 6 (1):
FvH4_2g14180

RNA biosynthesis > DNA-dependent RNA polymerase (Pol) complexes > Pol I-V shared regulatory components > subunit 7 (6):
FvH4_2g24550, FvH4_4g02510, FvH4_4g02560, FvH4_4g02580, FvH4_4g12050, FvH4_6g26920

RNA biosynthesis > DNA-dependent RNA polymerase (Pol) complexes > Pol I-V shared regulatory components > subunit 8 (1):
FvH4_7g05580

RNA biosynthesis > DNA-dependent RNA polymerase (Pol) complexes > Pol I-V shared regulatory components > subunit 9 (2):
FvH4_4g19480, FvH4_3g15650

RNA biosynthesis > DNA-dependent RNA polymerase (Pol) complexes > Pol I-V shared regulatory components > subunit 10 (1):
FvH4_4g32930

RNA biosynthesis > DNA-dependent RNA polymerase (Pol) complexes > Pol I-V shared regulatory components > subunit 11 (3):
- FvH4_2g07830
- FvH4_6g26980
- FvH4_7g06540
